Organism: Cucumis sativus L.
Source: MapMan bin assignment (PLAZA 5.0)

Genes assigned to this bin (2):
- CsaV3_1G031640
- CsaV3_3G046980

MapMan bin: Cell cycle organisation > mitosis and meiosis > meiotic recombination > DNA strand exchange > RPA presynaptic filament assembly factor complex > component RPA2
Identifier: 13.3.5.4.4.2
Parent bin: Cell cycle organisation > mitosis and meiosis > meiotic recombination > DNA strand exchange > RPA presynaptic filament assembly factor complex
